A KEGG organism pathway
Organism: Kitasatospora aureofaciens (Prokaryotes > Bacteria > Actinomycetota > Kitasatospora)
Genes are placed on KEGG's reference pathway by orthology. The organism may not use every step.

Reaction sequence 1 (genes listed for only part of it)
Step 1: GTP => 2,5-Diamino-6-(5-phospho-D-ribosylamino)pyrimidin-4(3H)-one. GTP + 4 H2O <=> Formate + 2,5-Diamino-6-(5-phospho-D-ribosylamino)pyrimidin-4(3H)-one + 2 Orthophosphate (R00425, EC 3.5.4.25). Catalysed by GTP cyclohydrolase II: B6264_00745; 3,4-dihydroxy 2-butanone 4-phosphate synthase / GTP cyclohydrolase II: B6264_23305.
Step 2: 2,5-Diamino-6-(5-phospho-D-ribosylamino)pyrimidin-4(3H)-one => 5-Amino-6-(5'-phosphoribosylamino)uracil. 2,5-Diamino-6-(5-phospho-D-ribosylamino)pyrimidin-4(3H)-one + H2O <=> 5-Amino-6-(5'-phosphoribosylamino)uracil + Ammonia (R03459, EC 3.5.4.26). Catalysed by diaminohydroxyphosphoribosylaminopyrimidine deaminase / 5-amino-6-(5-phosphoribosylamino)uracil reductase: B6264_08060.
Step 3: 5-Amino-6-(5'-phosphoribosylamino)uracil => 5-Amino-6-(5'-phospho-D-ribitylamino)uracil. 5-Amino-6-(5'-phospho-D-ribitylamino)uracil + NADP+ <=> 5-Amino-6-(5'-phosphoribosylamino)uracil + NADPH + H+ (R03458, EC 1.1.1.193). Catalysed by diaminohydroxyphosphoribosylaminopyrimidine deaminase / 5-amino-6-(5-phosphoribosylamino)uracil reductase: B6264_08060.
Step 4: 5-Amino-6-(5'-phospho-D-ribitylamino)uracil => 5-Amino-6-(1-D-ribitylamino)uracil. Reaction R07280. No gene is listed for this step.
Step 5: New starting compound: D-Ribulose 5-phosphate => L-3,4-Dihydroxybutan-2-one 4-phosphate. D-Ribulose 5-phosphate <=> L-3,4-Dihydroxybutan-2-one 4-phosphate + Formate (R07281, EC 4.1.99.12). Catalysed by 3,4-dihydroxy 2-butanone 4-phosphate synthase / GTP cyclohydrolase II: B6264_23305.
Step 6: 5-Amino-6-(1-D-ribitylamino)uracil + L-3,4-Dihydroxybutan-2-one 4-phosphate => 6,7-Dimethyl-8-(D-ribityl)lumazine. 5-Amino-6-(1-D-ribitylamino)uracil + L-3,4-Dihydroxybutan-2-one 4-phosphate <=> 6,7-Dimethyl-8-(D-ribityl)lumazine + 2 H2O + Orthophosphate (R04457, EC 2.5.1.78). Catalysed by 6,7-dimethyl-8-ribityllumazine synthase: B6264_23310.
Step 7: 6,7-Dimethyl-8-(D-ribityl)lumazine => Riboflavin. 2 6,7-Dimethyl-8-(D-ribityl)lumazine <=> Riboflavin + 5-Amino-6-(1-D-ribitylamino)uracil (R00066, EC 2.5.1.9). Catalysed by riboflavin synthase: B6264_23295.
Step 8: Riboflavin => FMN. ATP + Riboflavin <=> ADP + FMN (R00549, EC 2.7.1.26). Catalysed by riboflavin kinase / FMN adenylyltransferase: B6264_16760.
Step 9: FMN => FAD. ATP + FMN <=> Diphosphate + FAD (R00161, EC 2.7.7.2). Catalysed by riboflavin kinase / FMN adenylyltransferase: B6264_16760.

Further reactions
  Dimethylallyl phosphate + Reduced FMN => Prenylated FMNH2. Dimethylallyl phosphate + Reduced FMN <=> Prenylated FMNH2 + Orthophosphate (R11225, EC 2.5.1.129). Catalysed by flavin prenyltransferase: B6264_13850.
  FMN => Reduced FMN. Reduced FMN + NADP+ <=> FMN + NADPH + H+ (R05706, EC 1.5.1.38). Catalysed by FMN reductase: B6264_20835, B6264_15335.

The pathway described above: Riboflavin metabolism - Kitasatospora aureofaciens
KEGG pathway kau00740
Class: Metabolism > Metabolism of cofactors and vitamins
